Organism: Thermothelomyces thermophilus ATCC 42464. Proteins placed by automatic annotation (unreviewed entries).

Other members. Genes: MYCTH_2300003 (G2QA58)

Pathway: 7,8-dihydroneopterin triphosphate biosynthesis (cofactor biosynthesis) in Thermothelomyces thermophilus ATCC 42464.
